Na+-translocating Fd:NADH oxidoreductase in Rhodobacter capsulatus SB 1003

Genome GCF_000021865.1 (Alphaproteobacteria); 6 of 6 orthologous groups present.

- RnfA, Na+-translocating ferredoxin:NAD+ oxidoreductase RNF, RnfA subunit (COG4657; EC 7.2.1.2): RCAP_RS16240 (WP_013068983.1, 193 aa)
- RnfB, Na+-translocating ferredoxin:NAD+ oxidoreductase RNF, RnfB subunit (COG2878; EC 7.2.1.2): RCAP_RS16245 (WP_013068984.1, 187 aa)
- RnfC, Na+-translocating ferredoxin:NAD+ oxidoreductase  RNF, RnfC subunit (COG4656; EC 7.2.1.2): RCAP_RS16250 (WP_013068985.1, 519 aa)
- RnfD, Na+-translocating ferredoxin:NAD+ oxidoreductase  RNF, RnfD subunit (COG4658; EC 7.2.1.2): RCAP_RS16255 (WP_013068986.1, 359 aa)
- RnfE, Na+-translocating ferredoxin:NAD+ oxidoreductase  RNF, RnfE subunit (COG4660; EC 7.2.1.2): RCAP_RS16265 (WP_013068988.1, 243 aa)
- RnfG, Na+-translocating ferredoxin:NAD+ oxidoreductase RNF, RnfG subunit (COG4659; EC 7.2.1.2): RCAP_RS16260 (WP_013068987.1, 217 aa)
